CTP biosynthesis via de novo pathway in Longimonas halophila

Class: Pyrimidine metabolism. Proteins placed by automatic annotation (unreviewed entries).

Sub-pathway: UDP from UMP (UMPK route)
Step 1 of 1: UMP kinase (EC 2.7.4.22). Genes: pyrH (CRI93_03585, A0A2H3P3I1)
  UMP + ATP = UDP + ADP [RHEA:24400]

Sub-pathway: CTP from UDP
Step 2 of 2: CTP synthase (glutamine hydrolyzing) (EC 6.3.4.2). Genes: pyrG (CRI93_11640, A0A2H3NJE7)
  UTP + L-glutamine + ATP + H2O = CTP + L-glutamate + ADP + phosphate + 2 H(+) [RHEA:26426]
  UTP + NH4(+) + ATP = CTP + ADP + phosphate + 2 H(+) [RHEA:16597]
  L-glutamine + H2O = L-glutamate + NH4(+) [RHEA:15889]
